Organism: Grimontia sedimenti. Proteins placed by automatic annotation (unreviewed entries).

Sub-pathway: IMP from 5-formamido-1-(5-phospho-D-ribosyl)imidazole-4-carboxamide
Step 1 of 1: IMP cyclohydrolase (EC 3.5.4.10); phosphoribosylaminoimidazolecarboxamide formyltransferase (EC 2.1.2.3). Genes: purH (G5S52_21065, A0A6M1RBH2)
  IMP + H2O = 5-formamido-1-(5-phospho-D-ribosyl)imidazole-4-carboxamide [RHEA:18445]
  (6R)-10-formyltetrahydrofolate + 5-amino-1-(5-phospho-beta-D-ribosyl)imidazole-4-carboxamide = 5-formamido-1-(5-phospho-D-ribosyl)imidazole-4-carboxamide + (6S)-5,6,7,8-tetrahydrofolate [RHEA:22192]

Sub-pathway: N(1)-(5-phospho-D-ribosyl)glycinamide from 5-phospho-alpha-D-ribose 1-diphosphate
Step 1 of 2: amidophosphoribosyltransferase (EC 2.4.2.14). Genes: purF (G5S52_12735, A0A6M1R8L7)
  5-phospho-beta-D-ribosylamine + L-glutamate + diphosphate = 5-phospho-alpha-D-ribose 1-diphosphate + L-glutamine + H2O [RHEA:14905]
Step 2 of 2: phosphoribosylamine--glycine ligase (EC 6.3.4.13). Genes: purD (G5S52_21060, A0A6M1RIN0)
  5-phospho-beta-D-ribosylamine + glycine + ATP = N(1)-(5-phospho-beta-D-ribosyl)glycinamide + ADP + phosphate + H(+) [RHEA:17453]

Sub-pathway: N(2)-formyl-N(1)-(5-phospho-D-ribosyl)glycinamide from N(1)-(5-phospho-D-ribosyl)glycinamide (10-formyl THF route)
Step 1 of 1: phosphoribosylglycinamide formyltransferase 1 (EC 2.1.2.2). Genes: purN (G5S52_13475, A0A6M1R888)
  N(1)-(5-phospho-beta-D-ribosyl)glycinamide + (6R)-10-formyltetrahydrofolate = N(2)-formyl-N(1)-(5-phospho-beta-D-ribosyl)glycinamide + (6S)-5,6,7,8-tetrahydrofolate + H(+) [RHEA:15053]

Sub-pathway: N(2)-formyl-N(1)-(5-phospho-D-ribosyl)glycinamide from N(1)-(5-phospho-D-ribosyl)glycinamide (formate route)
Step 1 of 1: phosphoribosylglycinamide formyltransferase 2 (EC 6.3.1.21). Genes: purT (G5S52_06690, A0A6M1RB83)
  N(1)-(5-phospho-beta-D-ribosyl)glycinamide + formate + ATP = N(2)-formyl-N(1)-(5-phospho-beta-D-ribosyl)glycinamide + ADP + phosphate + H(+) [RHEA:24829]

Sub-pathway: 5-amino-1-(5-phospho-D-ribosyl)imidazole from N(2)-formyl-N(1)-(5-phospho-D-ribosyl)glycinamide
Step 2 of 2: phosphoribosylformylglycinamidine cyclo-ligase (EC 6.3.3.1). Genes: purM (G5S52_13470, A0A6M1REK5)
  2-formamido-N(1)-(5-O-phospho-beta-D-ribosyl)acetamidine + ATP = 5-amino-1-(5-phospho-beta-D-ribosyl)imidazole + ADP + phosphate + H(+) [RHEA:23032]

Sub-pathway: 5-amino-1-(5-phospho-D-ribosyl)imidazole-4-carboxylate from 5-amino-1-(5-phospho-D-ribosyl)imidazole (N5-CAIR route)
Step 1 of 2: 5-(carboxyamino)imidazole ribonucleotide synthase (EC 6.3.4.18). Genes: purK (G5S52_20565, A0A6M1RVF3)
  5-amino-1-(5-phospho-beta-D-ribosyl)imidazole + hydrogencarbonate + ATP = 5-carboxyamino-1-(5-phospho-D-ribosyl)imidazole + ADP + phosphate + 2 H(+) [RHEA:19317]
Step 2 of 2: 5-(carboxyamino)imidazole ribonucleotide mutase (EC 5.4.99.18). Genes: purE (G5S52_20560, A0A6M1RI05)
  5-carboxyamino-1-(5-phospho-D-ribosyl)imidazole + H(+) = 5-amino-1-(5-phospho-D-ribosyl)imidazole-4-carboxylate [RHEA:13193]

Sub-pathway: 5-amino-1-(5-phospho-D-ribosyl)imidazole-4-carboxamide from 5-amino-1-(5-phospho-D-ribosyl)imidazole-4-carboxylate
Step 1 of 2: phosphoribosylaminoimidazolesuccinocarboxamide synthase (EC 6.3.2.6). Genes: purC (G5S52_13400, A0A6M1RE89)
  5-amino-1-(5-phospho-D-ribosyl)imidazole-4-carboxylate + L-aspartate + ATP = (2S)-2-[5-amino-1-(5-phospho-beta-D-ribosyl)imidazole-4-carboxamido]succinate + ADP + phosphate + 2 H(+) [RHEA:22628]
Step 2 of 2: adenylosuccinate lyase (EC 4.3.2.2). Genes: purB (G5S52_08635, A0A6M1RE68)
  N(6)-(1,2-dicarboxyethyl)-AMP = fumarate + AMP [RHEA:16853]
  (2S)-2-[5-amino-1-(5-phospho-beta-D-ribosyl)imidazole-4-carboxamido]succinate = 5-amino-1-(5-phospho-beta-D-ribosyl)imidazole-4-carboxamide + fumarate [RHEA:23920]

Sub-pathway: formate from 10-formyl-5,6,7,8-tetrahydrofolate
Step 1 of 1: formyltetrahydrofolate deformylase (EC 3.5.1.10). Genes: purU (G5S52_07270, A0A6M1RBF0), purU (G5S52_10350, A0A6M1RKH7)
  (6R)-10-formyltetrahydrofolate + H2O = (6S)-5,6,7,8-tetrahydrofolate + formate + H(+) [RHEA:19833]

Pathway: IMP biosynthesis via de novo pathway (purine metabolism) in Grimontia sedimenti.
